Organism: Pseudooceanicola marinus. Proteins placed by automatic annotation (unreviewed entries).

Member: L-rhamnose mutarotase (EC 5.1.3.32). Genes: rhaM (PSM7751_00412, A0A1X6YAP6)
  alpha-L-rhamnose = beta-L-rhamnose [RHEA:25584]

Pathway: L-rhamnose metabolism (carbohydrate metabolism) in Pseudooceanicola marinus.
